Lysine biosynthesis in Palaeococcus pacificus DY20341

Genome GCF_000725425.1 (Euryarchaeota); 4 of 12 orthologous groups present.

- DapA, 4-hydroxy-tetrahydrodipicolinate synthase (COG0329; EC 4.3.3.7): PAP_RS03605 (WP_048164738.1, 294 aa), PAP_RS05705 (WP_236626972.1, 296 aa)
  L-aspartate 4-semialdehyde + pyruvate = (2S,4S)-4-hydroxy-2,3,4,5-tetrahydrodipicolinate + H2O + H(+)
- AbgB, N-acetyldiaminopimelate deacetylase (COG1473; EC 3.5.1.47): PAP_RS01305 (WP_048164232.1, 382 aa)
  N-acetyl-(2S,6S)-2,6-diaminopimelate + H2O = (2S,6S)-2,6-diaminopimelate + acetate
- ARO8, 2-aminoadipate aminotransferase (COG1167; EC 2.6.1.39): PAP_RS04765 (WP_048164937.1, 419 aa)
  L-2-aminoadipate + 2-oxoglutarate = 2-oxoadipate + L-glutamate
- Saccharopine reductase, EC 1.5.1.10 (COG1748): PAP_RS01635 (WP_048164302.1, 360 aa)
Not found in this genome: MetL1 (COG0527), Asd (COG0136), DapB (COG0289), DapD (COG2171), DapF (COG0253), LysA (COG0019), LysX (COG0189), Lys2b (COG3320)
